# External stimuli response > pathogen > effector-triggered immunity (ETI) network

Organism: Zea mays
Source: MapMan bin assignment (MapMan store resource 537)

External stimuli response > pathogen > effector-triggered immunity (ETI) network > TNL-mediated effector-triggered immunity (3):
LOC103633041 LOC103640507 LOC100272591

External stimuli response > pathogen > effector-triggered immunity (ETI) network > RIN4-RPM1 immune signalling (6):
LOC100280214, LOC100382096, LOC100193184, LOC103632020, LOC100275697, LOC100285658

External stimuli response > pathogen > effector-triggered immunity (ETI) network > EDS1-PAD4/SAG101 signalling heterodimers (3):
- LOC100272668 (Lipase-like PAD4)
- LOC100281696 (EDS1-like protein)
- LOC103654608 (Lipase-like PAD4)

External stimuli response > pathogen > effector-triggered immunity (ETI) network > regulatory protein (RAR1) (1):
LOC103653593

External stimuli response > pathogen > effector-triggered immunity (ETI) network > immunity suppressor (SOBER/TIPSY) (4):
LOC103645786, LOC103642184, Zm00001d050270, LOC100285641

External stimuli response > pathogen > effector-triggered immunity (ETI) network > transcriptional regulator (MOS9) (1):
LOC100276958

External stimuli response > pathogen > effector-triggered immunity (ETI) network > regulatory protein (EIJ1) (1):
- LOC100286100 (tsi1-interacting protein TSIP1)

Identifier: 26.9.2
Parent bin: External stimuli response > pathogen
Child terms with annotated genes: External stimuli response > pathogen > effector-triggered immunity (ETI) network > TNL-mediated effector-triggered immunity (3); External stimuli response > pathogen > effector-triggered immunity (ETI) network > RIN4-RPM1 immune signalling (6); External stimuli response > pathogen > effector-triggered immunity (ETI) network > EDS1-PAD4/SAG101 signalling heterodimers (3); External stimuli response > pathogen > effector-triggered immunity (ETI) network > regulatory protein (RAR1) (1); External stimuli response > pathogen > effector-triggered immunity (ETI) network > immunity suppressor (SOBER/TIPSY) (4); External stimuli response > pathogen > effector-triggered immunity (ETI) network > transcriptional regulator (MOS9) (1); External stimuli response > pathogen > effector-triggered immunity (ETI) network > regulatory protein (EIJ1) (1)
